Protein biosynthesis > ribosome biogenesis > large ribosomal subunit (LSU) > LSU proteome > component RPL15
Marchantia polymorpha, MapMan bin assignment (PLAZA 5.0)

Identifier: 17.1.2.1.16
Parent bin: Protein biosynthesis > ribosome biogenesis > large ribosomal subunit (LSU) > LSU proteome

Genes assigned to this bin (1):
- Mapoly0043s0043
